A KEGG organism pathway
Organism: Okeanomitos corallinicola (Prokaryotes > Bacteria > Cyanobacteriota > Okeanomitos)
Projected from a reference pathway through KEGG orthologs, so not all of it need apply to this organism.
Only part of this genome's gene assignments is listed here.

Reactions
- L-Methionine => S-Adenosyl-L-methionine. Orthophosphate + Diphosphate + S-Adenosyl-L-methionine <=> ATP + L-Methionine + H2O (R00177, EC 2.5.1.6). Catalysed by S-adenosylmethionine synthetase: metK (WJM97_19275).

The pathway described above: Biosynthesis of various plant secondary metabolites - Okeanomitos corallinicola
KEGG pathway ocf00999
Class: Metabolism > Biosynthesis of other secondary metabolites
